Na+-translocating Fd:NADH oxidoreductase in Laribacter hongkongensis HLHK9

Genome GCF_000021025.1 (Betaproteobacteria); 6 of 6 orthologous groups present.

- RnfA, Na+-translocating ferredoxin:NAD+ oxidoreductase RNF, RnfA subunit (COG4657; EC 7.2.1.2): LHK_RS05690 (WP_227459909.1, 213 aa), LHK_RS06590 (WP_012696914.1, 193 aa)
  2 reduced [2Fe-2S]-[ferredoxin] + Na(+)(in) + NAD(+) + H(+) = 2 oxidized [2Fe-2S]-[ferredoxin] + Na(+)(out) + NADH
- RnfB, Na+-translocating ferredoxin:NAD+ oxidoreductase RNF, RnfB subunit (COG2878; EC 7.2.1.2): LHK_RS05685 (WP_012696701.1, 192 aa), LHK_RS06620 (WP_012696920.1, 295 aa)
  2 reduced [2Fe-2S]-[ferredoxin] + Na(+)(in) + NAD(+) + H(+) = 2 oxidized [2Fe-2S]-[ferredoxin] + Na(+)(out) + NADH
- RnfC, Na+-translocating ferredoxin:NAD+ oxidoreductase  RNF, RnfC subunit (COG4656; EC 7.2.1.2): LHK_RS05680 (WP_012696700.1, 620 aa), LHK_RS06610 (WP_012696917.1, 440 aa)
  2 reduced [2Fe-2S]-[ferredoxin] + Na(+)(in) + NAD(+) + H(+) = 2 oxidized [2Fe-2S]-[ferredoxin] + Na(+)(out) + NADH
- RnfD, Na+-translocating ferredoxin:NAD+ oxidoreductase  RNF, RnfD subunit (COG4658; EC 7.2.1.2): LHK_RS05675 (WP_012696699.1, 340 aa), LHK_RS06605 (WP_012696916.1, 347 aa)
  2 reduced [2Fe-2S]-[ferredoxin] + Na(+)(in) + NAD(+) + H(+) = 2 oxidized [2Fe-2S]-[ferredoxin] + Na(+)(out) + NADH
- RnfE, Na+-translocating ferredoxin:NAD+ oxidoreductase  RNF, RnfE subunit (COG4660; EC 7.2.1.2): LHK_RS05665 (WP_012696697.1, 239 aa), LHK_RS06595 (WP_012696915.1, 217 aa)
  2 reduced [2Fe-2S]-[ferredoxin] + Na(+)(in) + NAD(+) + H(+) = 2 oxidized [2Fe-2S]-[ferredoxin] + Na(+)(out) + NADH
- RnfG, Na+-translocating ferredoxin:NAD+ oxidoreductase RNF, RnfG subunit (COG4659; EC 7.2.1.2): LHK_RS05670 (WP_012696698.1, 208 aa), LHK_RS06600 (WP_041825543.1, 223 aa)
  2 reduced [2Fe-2S]-[ferredoxin] + Na(+)(in) + NAD(+) + H(+) = 2 oxidized [2Fe-2S]-[ferredoxin] + Na(+)(out) + NADH
